CTP biosynthesis via salvage pathway in Legionella spiritensis

Class: Pyrimidine metabolism. Proteins placed by automatic annotation (unreviewed entries).

Sub-pathway: CTP from cytidine
Step 1 of 3: uridine/cytidine kinase (EC 2.7.1.48). Genes: udk (Lspi_1329, A0A0W0Z5V0)
  uridine + ATP = UMP + ADP + H(+) [RHEA:16825]
  cytidine + ATP = CMP + ADP + H(+) [RHEA:24674]
